Biotin metabolism in unclassified Bacteroides (metagenomic species pangenome msp_0658)
Subsystem of Gut microbiome atlas model msp_0658, a genome-scale metabolic model of unclassified Bacteroides (metagenomic species pangenome msp_0658). It holds 5 reactions.
The model file names no subsystems; reactions are grouped by the subsystem or pathway that their identifiers have in BiGG, VMH, KEGG or MetaCyc, so a group may be only a fragment of its pathway.

1. Biotin:CoA ligase (AMP-forming) (rxn00792), EC 6.2.1.11, 6.3.4.9, 6.3.4.10, 6.3.4.11, 6.3.4.15
   PPi + Biotinyl-5-AMP -> ATP + H+ + BIOT  (cytosol)

2. 7,8-Diaminononanoate:carbon-dioxide cyclo-ligase (rxn02277), EC 6.3.3.3
   ATP + CO2 + 7-8-Diaminononanoate -> ADP + Phosphate + 3 H+ + Dethiobiotin  (cytosol)

3. 6-Carboxyhexanoyl-CoA:L-alanine C-carboxyhexanoyltransferase (rxn02297), EC 2.3.1.47
   L-Alanine + H+ + Pimeloyl-CoA -> CoA + CO2 + 8-Amino-7-oxononanoate  (cytosol)

4. S-Adenosyl-L-methionine:8-amino-7-oxononanoate aminotransferase (rxn02312), EC 2.6.1.62
   7-8-Diaminononanoate + S-Adenosyl-4-methylthio-2-oxobutanoate -> S-Adenosyl-L-methionine + 8-Amino-7-oxononanoate  (cytosol)

5. Biotinyl-5'-AMP:apo-[carboxylase] ligase (AMP-forming) (rxn06864), EC 6.3.4.9, 6.3.4.10, 6.3.4.11, 6.3.4.15
   Biotinyl-5-AMP + Apo-[carboxylase] -> AMP + Holo-[carboxylase]  (cytosol)